Galactose metabolism in Jannaschia helgolandensis

Class: Carbohydrate metabolism. Proteins placed by automatic annotation (unreviewed entries).

Member: UDP-glucose 4-epimerase (EC 5.1.3.2). Genes: SAMN04488526_0109 (A0A1H7FH26)
  UDP-alpha-D-glucose = UDP-alpha-D-galactose [RHEA:22168]
